# N-Glycan biosynthesis - Portunus trituberculatus (swimming crab)
KEGG pathway ptru00510
Organism: Portunus trituberculatus (swimming crab) (Eukaryotes > Animals > other Arthropods > Crustaceans)
The steps and any description are KEGG's general ones. This genome's genes are matched to them by orthology.
Class: Metabolism > Glycan biosynthesis and metabolism

N-glycans or asparagine-linked glycans are major constituents of glycoproteins in eukaryotes. N-glycans are covalently attached to asparagine with the consensus sequence of Asn-X-Ser/Thr by an N-glycosidic bond, GlcNAc b1- Asn. Biosynthesis of N-glycans begins on the cytoplasmic face of the ER membrane with the transferase reaction of UDP-GlcNAc and the lipid-like precursor P-Dol (dolichol phosphate) to generate GlcNAc a1- PP-Dol. After sequential addition of monosaccharides by ALG glycosyltransferases, the N-glycan precursor is attached by the OST (oligosaccharyltransferase) complex to the polypeptide chain that is being synthesized and translocated through the ER membrane. The protein-bound N-glycan precursor is subsequently trimmed, extended, and modified in the ER and Golgi by a complex series of reactions catalyzed by membrane-bound glycosidases and glycosyltransferases. N-glycans thus synthesized are classified into three types: high-mannose type, complex type, and hybrid type. Defects in N-glycan biosynthesis lead to a variety of human diseases known as congenital disorders of glycosylation.

## N-glycan precursor biosynthesis (module M00055, complete in this genome)
1. Dolichyl phosphate => N-Acetyl-D-glucosaminyldiphosphodolichol. UDP-N-acetyl-alpha-D-glucosamine + Dolichyl phosphate <=> UMP + N-Acetyl-D-glucosaminyldiphosphodolichol (R05969, EC 2.7.8.15). Catalysed by UDP-N-acetylglucosamine--dolichyl-phosphate N-acetylglucosaminephosphotransferase: Alg7 (123499178).
2. N-Acetyl-D-glucosaminyldiphosphodolichol => N,N'-Chitobiosyldiphosphodolichol. UDP-N-acetyl-D-glucosamine + N-Acetyl-D-glucosaminyldiphosphodolichol <=> UDP + N,N'-Chitobiosyldiphosphodolichol (R05970, EC 2.4.1.141). Catalysed by beta-1,4-N-acetylglucosaminyltransferase: Alg13 (123507716); beta-1,4-N-acetylglucosaminyltransferase: Alg14 (123505431).
3. N,N'-Chitobiosyldiphosphodolichol => (GlcNAc)2 (Man)1 (PP-Dol)1. GDP-D-mannose + N,N'-Chitobiosyldiphosphodolichol <=> GDP + G00003 (R05972, EC 2.4.1.142). Catalysed by beta-1,4-mannosyltransferase: Alg1 (123506390).
4. (GlcNAc)2 (Man)1 (PP-Dol)1 => (GlcNAc)2 (Man)2 (PP-Dol)1. GDP-D-mannose + G00003 <=> GDP + G00004 (R05973, EC 2.4.1.132). Catalysed by alpha-1,3/alpha-1,6-mannosyltransferase: Alg2 (123513292).
5. (GlcNAc)2 (Man)2 (PP-Dol)1 => (GlcNAc)2 (Man)3 (PP-Dol)1. GDP-D-mannose + G00004 <=> GDP + G00005 (R06238, EC 2.4.1.257). Catalysed by alpha-1,3/alpha-1,6-mannosyltransferase: Alg2.
6. (GlcNAc)2 (Man)3 (PP-Dol)1 => (GlcNAc)2 (Man)4 (PP-Dol)1. G00005 + GDP-D-mannose <=> G10526 + GDP (R06127, EC 2.4.1.131). Catalysed by alpha-1,2-mannosyltransferase: Alg11 (123510587).
7. (GlcNAc)2 (Man)4 (PP-Dol)1 => (GlcNAc)2 (Man)5 (PP-Dol)1. G10526 + GDP-D-mannose <=> G00006 + GDP (R06128, EC 2.4.1.131). Catalysed by alpha-1,2-mannosyltransferase: Alg11.
8. (GlcNAc)2 (Man)5 (PP-Dol)1 => (GlcNAc)2 (Man)6 (PP-Dol)1. Dolichyl phosphate D-mannose + G00006 <=> Dolichyl phosphate + G10595 (R06258, EC 2.4.1.258). Catalysed by alpha-1,3-mannosyltransferase: Alg3 (123514680).
9. (GlcNAc)2 (Man)6 (PP-Dol)1 => (GlcNAc)2 (Man)7 (PP-Dol)1. Dolichyl phosphate D-mannose + G10595 <=> Dolichyl phosphate + G10596 (R06259, EC 2.4.1.259). Catalysed by alpha-1,2-mannosyltransferase: Alg9 (123503311).
10. (GlcNAc)2 (Man)7 (PP-Dol)1 => (GlcNAc)2 (Man)8 (PP-Dol)1. Dolichyl phosphate D-mannose + G10596 <=> Dolichyl phosphate + G10597 (R06260, EC 2.4.1.260). Catalysed by alpha-1,6-mannosyltransferase: 123510247.
11. (GlcNAc)2 (Man)8 (PP-Dol)1 => (GlcNAc)2 (Man)9 (PP-Dol)1. Dolichyl phosphate D-mannose + G10597 <=> Dolichyl phosphate + G00007 (R06261, EC 2.4.1.261). Catalysed by alpha-1,2-mannosyltransferase: Alg9.
12. From the substrate of step 1: Dolichyl phosphate => Dolichyl beta-D-glucosyl phosphate. UDP-glucose + Dolichyl phosphate <=> UDP + Dolichyl beta-D-glucosyl phosphate (R01005, EC 2.4.1.117). Catalysed by dolichyl-phosphate beta-glucosyltransferase: wol (123508351).
13. Dolichyl beta-D-glucosyl phosphate + (GlcNAc)2 (Man)9 (PP-Dol)1 => (Glc)1 (GlcNAc)2 (Man)9 (PP-Dol)1. Dolichyl D-glucosyl phosphate + G00007 <=> Dolichyl phosphate + G10598 (R06262, EC 2.4.1.267). Catalysed by alpha-1,3-glucosyltransferase: gny (123513329).
14. (Glc)1 (GlcNAc)2 (Man)9 (PP-Dol)1 => (Glc)2 (GlcNAc)2 (Man)9 (PP-Dol)1. Dolichyl D-glucosyl phosphate + G10598 <=> Dolichyl phosphate + G10599 (R06263, EC 2.4.1.265). Catalysed by alpha-1,3-glucosyltransferase: xit (123517783).
15. (Glc)2 (GlcNAc)2 (Man)9 (PP-Dol)1 => (Glc)3 (GlcNAc)2 (Man)9 (PP-Dol)1. Dolichyl D-glucosyl phosphate + G10599 <=> Dolichyl phosphate + G00008 (R06264, EC 2.4.1.256). Catalysed by alpha-1,2-glucosyltransferase: Alg10 (123501100).

## N-glycan biosynthesis, complex type (module M00075, partly present)
1. (GlcNAc)3 (Man)5 (Asn)1 => (GlcNAc)3 (Man)3 (Asn)1. G00013 + 2 H2O <=> G00014 + 2 alpha-D-Mannose (R05984, EC 3.2.1.114). Catalysed by alpha-mannosidase II: alpha-Man-IIa (123514813).
2. (GlcNAc)3 (Man)3 (Asn)1 => (GlcNAc)4 (Man)3 (Asn)1. UDP-N-acetyl-D-glucosamine + G00014 <=> UDP + G00015 (R05985, EC 2.4.1.143). Catalysed by alpha-1,6-mannosyl-glycoprotein beta-1,2-N-acetylglucosaminyltransferase: 123510656, 123515468.
3. (GlcNAc)4 (Man)3 (Asn)1 => (GlcNAc)5 (Man)3 (Asn)1. UDP-N-acetyl-D-glucosamine + G00015 <=> UDP + G00019 (R05986, EC 2.4.1.144). Catalysed by beta-1,4-mannosyl-glycoprotein beta-1,4-N-acetylglucosaminyltransferase: 123507761, 123520140.
4. From the product of step 2: (GlcNAc)4 (Man)3 (Asn)1 => (GlcNAc)5 (Man)3 (Asn)1. UDP-N-acetyl-D-glucosamine + G00015 <=> UDP + G00020 (R05987, EC 2.4.1.145). Catalysed by alpha-1,3-mannosylglycoprotein beta-1,4-N-acetylglucosaminyltransferase A/B: Mgat4a (123506194).
5. (GlcNAc)5 (Man)3 (Asn)1 => (GlcNAc)6 (Man)3 (Asn)1. Reaction R05991. No gene is listed for this step.
6. (GlcNAc)6 (Man)3 (Asn)1 => (GlcNAc)7 (Man)3 (Asn)1. UDP-N-acetyl-D-glucosamine + G00021 <=> UDP + G00022 (R05992, EC 2.4.1.201). Catalysed by alpha-1,3-mannosylglycoprotein beta-1,4-N-acetylglucosaminyltransferase C: 123512426.
7. From the product of step 2: (GlcNAc)4 (Man)3 (Asn)1 => Core fucose. GDP-L-fucose + G00015 <=> GDP + Core fucose (R05988, EC 2.4.1.68). Catalysed by glycoprotein 6-alpha-L-fucosyltransferase: 123516985, FucT6 (123519329).
8. Core fucose => (Gal)2 (GlcNAc)4 (LFuc)1 (Man)3 (Asn)1. 2 UDP-D-galactose + Core fucose <=> 2 UDP + G00017 (R05989, EC 2.4.1.38). Catalysed by beta-1,4-galactosyltransferase 2: 123502121; beta-1,4-galactosyltransferase 3: 123503397.
9. (Gal)2 (GlcNAc)4 (LFuc)1 (Man)3 (Asn)1 => DS 3. Reaction R05990. No gene is listed for this step.

## N-glycan precursor trimming (module M00073, partly present)
1. (Glc)3 (GlcNAc)2 (Man)9 (Asn)1 => (Glc)2 (GlcNAc)2 (Man)9 (Asn)1. H2O + G00009 <=> beta-D-Glucose + G00171 (R05979, EC 3.2.1.106). Catalysed by mannosyl-oligosaccharide glucosidase: GCS1 (123507862).
2. (Glc)2 (GlcNAc)2 (Man)9 (Asn)1 => (Glc)1 (GlcNAc)2 (Man)9 (Asn)1. H2O + G00171 <=> D-Glucose + G00010 (R05980, EC 3.2.1.207). Catalysed by mannosyl-oligosaccharide alpha-1,3-glucosidase: GCS2alpha (123514010).
3. (Glc)1 (GlcNAc)2 (Man)9 (Asn)1 => (GlcNAc)2 (Man)9 (Asn)1. H2O + G00010 <=> D-Glucose + G00011 (R05981, EC 3.2.1.207). Catalysed by mannosyl-oligosaccharide alpha-1,3-glucosidase: GCS2alpha.
4. (GlcNAc)2 (Man)9 (Asn)1 => (GlcNAc)2 (Man)8 (Asn)1. H2O + G00011 <=> D-Mannose + G10694 (R06722, EC 3.2.1.209). Catalysed by endoplasmic reticulum Man9GlcNAc2 1,2-alpha-mannosidase: 123511212.
5. (GlcNAc)2 (Man)8 (Asn)1 => (GlcNAc)2 (Man)5 (Asn)1. Reaction R12479. No gene is listed for this step.

## Further reactions
  (Glc)3 (GlcNAc)2 (Man)9 (PP-Dol)1 + Protein asparagine => Dolichyl diphosphate + (Glc)3 (GlcNAc)2 (Man)9 (Asn)1. Protein asparagine + G00008 <=> Dolichyl diphosphate + G00009 (R05976, EC 2.4.99.18). Catalysed by dolichyl-diphosphooligosaccharide---protein glycosyltransferase: Stt3B (123502885), Stt3A (123506845); dolichyl-diphosphooligosaccharide---protein glycosyltransferase subunit 1 (ribophorin I): 123510540; dolichyl-diphosphooligosaccharide---protein glycosyltransferase subunit 2 (ribophorin II): OstDelta (123520501); dolichyl-diphosphooligosaccharide---protein glycosyltransferase subunit DAD1/OST2: Dad1 (123501577); dolichyl-diphosphooligosaccharide---protein glycosyltransferase subunit DDOST/WBP1: Ost48 (123505678); dolichyl-diphosphooligosaccharide---protein glycosyltransferase subunit MAGT1/TUSC3: Ostgamma (123509652); oligosaccharyltransferase complex subunit OSTC: 123501499; transmembrane protein 258: kud (123517560); dolichyl-diphosphooligosaccharide--protein glycosyltransferase subunit KCP2: 123505190.
  Dolichol => Dolichyl phosphate. CTP + Dolichol <=> CDP + Dolichyl phosphate (R01018, EC 2.7.1.108). Catalysed by dolichol kinase: Dolk (123520044).
  GDP-mannose + Dolichyl phosphate => Dolichyl phosphate D-mannose. GDP-mannose + Dolichyl phosphate <=> GDP + Dolichyl phosphate D-mannose (R01009, EC 2.4.1.83). Catalysed by dolichol-phosphate mannosyltransferase: Dpm1 (123516570); dolichol-phosphate mannosyltransferase subunit 3: Dpm3 (123499237).
  (GlcNAc)2 (Man)5 (Asn)1 => (GlcNAc)3 (Man)5 (Asn)1. UDP-N-acetyl-D-glucosamine + G00012 <=> UDP + G00013 (R05983, EC 2.4.1.101). Catalysed by alpha-1,3-mannosyl-glycoprotein beta-1,2-N-acetylglucosaminyltransferase: 123515103.
  Dolichyl diphosphate => Dolichyl phosphate. Dolichyl diphosphate + H2O <=> Dolichyl phosphate + Orthophosphate (R01004, EC 3.6.1.43). Catalysed by dolichyldiphosphatase: 123518069.
  Polyprenol => Dolichol. Dolichol + NADP+ <=> Polyprenol + NADPH + H+ (R12299, EC 1.3.1.94). Catalysed by 3-oxo-5-alpha-steroid 4-dehydrogenase 3 / polyprenol reductase: 123511647.
  Polyprenol => ditrans,polycis-Polyprenal. Polyprenol + NAD+ <=> ditrans,polycis-Polyprenal + NADH + H+ (R13402, EC 1.1.1.441). Catalysed by polyprenol dehydrogenase [NAD(P)H]: 123499661.
  ditrans,polycis-Polyprenal => Dolichal. Dolichal + NADP+ <=> ditrans,polycis-Polyprenal + NADPH + H+ (R13444, EC 1.3.1.94). Catalysed by 3-oxo-5-alpha-steroid 4-dehydrogenase 3 / polyprenol reductase: 123511647.
  Dolichal => Dolichol. Dolichol + NADP+ <=> Dolichal + NADPH + H+ (R13403, EC 1.1.1.441). Catalysed by polyprenol dehydrogenase [NAD(P)H]: 123499661.

## Modules complete in this genome
  N-glycan precursor biosynthesis (M00055)
  N-glycosylation by oligosaccharyltransferase (M00072)
